Organism: Nitrosovibrio tenuis. Proteins placed by automatic annotation (unreviewed entries).

Other members. Genes: lspA (SAMN05216387_11541, A0A1H7R7P6)

Pathway: lipoprotein biosynthesis (signal peptide cleavage) (protein modification) in Nitrosovibrio tenuis.
